Organism: Stutzerimonas stutzeri ATCC 17588 = LMG 11199. Proteins placed by automatic annotation (unreviewed entries).

Sub-pathway: phosphatidylglycerol from CDP-diacylglycerol
Step 2 of 2: phosphatidylglycerophosphatase (EC 3.1.3.27). Genes: PSTAB_0728 (F8H9Z4)
  a 1,2-diacyl-sn-glycero-3-phospho-(1'-sn-glycero-3'-phosphate) + H2O = a 1,2-diacyl-sn-glycero-3-phospho-(1'-sn-glycerol) + phosphate [RHEA:33751]

Pathway: phosphatidylglycerol biosynthesis (phospholipid metabolism) in Stutzerimonas stutzeri ATCC 17588 = LMG 11199.
